Pathway: Aldosterone synthesis and secretion - Panthera leo (lion)
KEGG pathway plez04925
Organism: Panthera leo (lion) (Eukaryotes > Animals > Mammals > Carnivora)
The steps and any description are KEGG's general ones. This genome's genes are matched to them by orthology.
Class: Organismal Systems > Endocrine system

Interactions and regulation (reference wiring, genes placed by orthology):
AGT activates AGTR1.
AGTR1 activates GNAQ/GNA11.
GNAQ/GNA11 activates PLCB3 group (PLCB3, PLCB1, PLCB4, PLCB2).
PLCB3 group activates D-myo-Inositol 1,4,5-trisphosphate and Diacylglycerol.
PLCB3 group indirectly inhibits KCNK3/KCNK9.
D-myo-Inositol 1,4,5-trisphosphate activates ITPR1/ITPR2/ITPR3.
Diacylglycerol activates PRKCA group (PRKCA, PRKCB, PRKCG, PRKCE).
PRKCA group acts indirectly on PRKD2/PRKD3/PRKD1 (phosphorylation).
PRKD2/PRKD3/PRKD1 activates the complex of ATF1/122229308 [ATF1] + CREB1 group (CREB1, ATF2, ATF4, CREB3L1, CREB3, CREB3L4, CREB3L2, CREB3L3, CREB5, ATF6B) by phosphorylation.
Calcium cation activates CALM3 group (CALM3, CALM2, CALML4, CALM1, CALML6, 122216964 [CALM], 122223822 [CALM], 122225490 [CALM]).
CALM3 group activates CAMK1 group (CAMK1, CAMK1G, CAMK1D, CAMK2G, CAMK2B, CAMK2D, CAMK2A, CAMK4).
CAMK1 group activates the complex of ATF1/122229308 [ATF1] + CREB1 group by phosphorylation.
NR4A2 induces expression of STAR.
NR4A1 induces expression of STAR.
CREB1 group induces expression of STAR.
POMC is linked to MC2R (relation type not given).
MC2R activates GNAS/122215360 [GNAS].
GNAS/122215360 [GNAS] activates ADCY1 group (ADCY1, ADCY2, ADCY3, ADCY4, ADCY5, ADCY6, ADCY7, ADCY8, ADCY9).
ADCY1 group activates 3',5'-Cyclic AMP.
3',5'-Cyclic AMP activates PRKACA/PRKACB.
PRKACA/PRKACB activates the complex of ATF1/122229308 [ATF1] + CREB1 group by phosphorylation.
NPPA activates NPR1.
NPR1 activates 3',5'-Cyclic GMP.
3',5'-Cyclic GMP activates PDE2A.

Genes:
122228558: 3beta-hydroxy-Delta5-steroid dehydrogenase / steroid Delta-isomerase [K00070; EC 1.1.1.145, 5.3.3.1]
122221804: cholesterol monooxygenase (side-chain-cleaving) [K00498; EC 1.14.15.6]
122219727: steroid 21-monooxygenase [K00513; EC 1.14.14.16]
ATP1A3 (122208693): sodium/potassium-transporting ATPase subunit alpha [K01539; EC 7.2.2.13]
ATP1A4 (122212463): sodium/potassium-transporting ATPase subunit alpha [K01539; EC 7.2.2.13]
122212464: sodium/potassium-transporting ATPase subunit alpha [K01539; EC 7.2.2.13]
ATP1A1 (122228510): sodium/potassium-transporting ATPase subunit alpha [K01539; EC 7.2.2.13]
ATP1B2 (122207138): sodium/potassium-transporting ATPase subunit beta [K01540]
ATP1B1 (122212221): sodium/potassium-transporting ATPase subunit beta [K01540]
ATP1B3 (122229487): sodium/potassium-transporting ATPase subunit beta [K01540]
CALM3 (122208325): calmodulin [K02183]
CALM2 (122216025): calmodulin [K02183]
122216964: calmodulin [K02183]
CALML4 (122221873): calmodulin [K02183]
CALM1 (122223048): calmodulin [K02183]
122223822: calmodulin [K02183]
122225490: calmodulin [K02183]
CALML6 (122227324): calmodulin [K02183]
PRKCA (122207303): classical protein kinase C alpha type [K02677; EC 2.7.11.13]
AGTR1 (122229703): angiotensin II receptor type 1 [K04166]
MC2R (122203760): melanocortin 2 receptor [K04200]
PRKACA (122214051): protein kinase A [K04345; EC 2.7.11.11]
PRKACB (122227724): protein kinase A [K04345; EC 2.7.11.11]
ATF4 (122225150): cyclic AMP-dependent transcription factor ATF-4 [K04374]
ATF2 (122226271): cyclic AMP-dependent transcription factor ATF-2 [K04450]
NR4A1 (122224573): nuclear receptor subfamily 4 group A member 1 [K04465]
CAMK2G (122202005): calcium/calmodulin-dependent protein kinase (CaM kinase) II [K04515; EC 2.7.11.17]
CAMK2B (122205065): calcium/calmodulin-dependent protein kinase (CaM kinase) II [K04515; EC 2.7.11.17]
CAMK2D (122217937): calcium/calmodulin-dependent protein kinase (CaM kinase) II [K04515; EC 2.7.11.17]
CAMK2A (122226322): calcium/calmodulin-dependent protein kinase (CaM kinase) II [K04515; EC 2.7.11.17]
GNAS (122215356): guanine nucleotide-binding protein G(s) subunit alpha [K04632]
122215360: guanine nucleotide-binding protein G(s) subunit alpha [K04632]
GNAQ (122204407): guanine nucleotide-binding protein G(q) subunit alpha [K04634]
GNA11 (122213746): guanine nucleotide-binding protein subunit alpha-11 [K04635]
CACNA1C (122224071): voltage-dependent calcium channel L type alpha-1C [K04850]
CACNA1D (122213106): voltage-dependent calcium channel L type alpha-1D [K04851]
CACNA1G (122206381): voltage-dependent calcium channel T type alpha-1G [K04854]
CACNA1H (122209722): voltage-dependent calcium channel T type alpha-1H [K04855]
CACNA1I (122225151): voltage-dependent calcium channel T type alpha-1I [K04856]
CACNA1S (122212066): voltage-dependent calcium channel L type alpha-1S [K04857]
KCNK3 (122216527): potassium channel subfamily K member 3 [K04914]
KCNK9 (122210724): potassium channel subfamily K member 9 [K04919]
ITPR1 (122214597): inositol 1,4,5-triphosphate receptor type 1 [K04958]
ITPR2 (122224364): inositol 1,4,5-triphosphate receptor type 2 [K04959]
ITPR3 (122219786): inositol 1,4,5-triphosphate receptor type 3 [K04960]
KCNJ5 (122200558): potassium inwardly-rectifying channel subfamily J member 5 [K04999]
POMC (122215271): proopiomelanocortin [K05228]
ATP2B2 (122203754): P-type Ca2+ transporter type 2B [K05850; EC 7.2.2.10]
ATP2B4 (122212384): P-type Ca2+ transporter type 2B [K05850; EC 7.2.2.10]
ATP2B1 (122224899): P-type Ca2+ transporter type 2B [K05850; EC 7.2.2.10]
PLCB3 (122200177): phosphatidylinositol phospholipase C, beta [K05858; EC 3.1.4.11]
PLCB1 (122215803): phosphatidylinositol phospholipase C, beta [K05858; EC 3.1.4.11]
PLCB4 (122215806): phosphatidylinositol phospholipase C, beta [K05858; EC 3.1.4.11]
PLCB2 (122222194): phosphatidylinositol phospholipase C, beta [K05858; EC 3.1.4.11]
CAMK4 (122223962): calcium/calmodulin-dependent protein kinase IV [K05869; EC 2.7.11.17]
CREB1 (122226550): cyclic AMP-responsive element-binding protein 1 [K05870]
PRKD2 (122208095): protein kinase D [K06070; EC 2.7.11.13]
PRKD3 (122216420): protein kinase D [K06070; EC 2.7.11.13]
PRKD1 (122222417): protein kinase D [K06070; EC 2.7.11.13]
LIPE (122207591): hormone-sensitive lipase [K07188; EC 3.1.1.79]
ADCY1 (122205274): adenylate cyclase 1 [K08041; EC 4.6.1.1]
ADCY2 (122228354): adenylate cyclase 2 [K08042; EC 4.6.1.1]
ADCY3 (122216552): adenylate cyclase 3 [K08043; EC 4.6.1.1]
ADCY4 (122222398): adenylate cyclase 4 [K08044; EC 4.6.1.1]
ADCY5 (122198936): adenylate cyclase 5 [K08045; EC 4.6.1.1]
ADCY6 (122224489): adenylate cyclase 6 [K08046; EC 4.6.1.1]
ADCY7 (122207782): adenylate cyclase 7 [K08047; EC 4.6.1.1]
ADCY8 (122210738): adenylate cyclase 8 [K08048; EC 4.6.1.1]
ADCY9 (122210318): adenylate cyclase 9 [K08049; EC 4.6.1.1]
NR4A2 (122226140): nuclear receptor subfamily 4 group A member 2 [K08558]
CAMK1 (122203586): calcium/calmodulin-dependent protein kinase I [K08794; EC 2.7.11.17]
CAMK1G (122211692): calcium/calmodulin-dependent protein kinase I [K08794; EC 2.7.11.17]
CAMK1D (122223864): calcium/calmodulin-dependent protein kinase I [K08794; EC 2.7.11.17]
CREB5 (122209186): cyclic AMP-responsive element-binding protein 5 [K09047]
CREB3L1 (122200155): cyclic AMP-responsive element-binding protein 3 [K09048]
CREB3 (122204981): cyclic AMP-responsive element-binding protein 3 [K09048]
CREB3L4 (122211899): cyclic AMP-responsive element-binding protein 3 [K09048]
CREB3L2 (122212132): cyclic AMP-responsive element-binding protein 3 [K09048]
CREB3L3 (122213267): cyclic AMP-responsive element-binding protein 3 [K09048]
ATF6B (122219725): cyclic AMP-dependent transcription factor ATF-6 beta [K09049]
ATF1 (122224546): activating transcription factor 1 [K09053]
122229308: activating transcription factor 1 [K09053]
AGT (122201886): angiotensinogen [K09821]
NPR1 (122211573): atrial natriuretic peptide receptor 1 [K12323; EC 4.6.1.2]
NPPA (122227486): natriuretic peptide A [K12334]
LDLR (122213978): low-density lipoprotein receptor [K12473]
DAGLA (122200009): sn1-specific diacylglycerol lipase [K13806; EC 3.1.1.116]
DAGLB (122210069): sn1-specific diacylglycerol lipase [K13806; EC 3.1.1.116]
SCARB1 (122204165): scavenger receptor class B, member 1 [K13885]
ORAI1 (122203681): calcium release-activated calcium channel protein 1 [K16056]
STAR (122217617): steroidogenic acute regulatory protein, mitochondrial [K16931]
PRKCE (122216008): novel protein kinase C epsilon type [K18050; EC 2.7.11.13]
PDE2A (122199954): cGMP-dependent 3',5'-cyclic phosphodiesterase [K18283; EC 3.1.4.17]
PRKCB (122209806): classical protein kinase C beta type [K19662; EC 2.7.11.13]
PRKCG (122208515): classical protein kinase C gamma type [K19663; EC 2.7.11.13]
